L-proline biosynthesis in Rotaria magnacalcarata

Class: Amino-acid biosynthesis. Proteins placed by automatic annotation (unreviewed entries).

Sub-pathway: L-glutamate 5-semialdehyde from L-glutamate
Step 2 of 2: glutamate-5-semialdehyde dehydrogenase (EC 1.2.1.41); glutamate 5-kinase (EC 2.7.2.11). Genes: OVN521_LOCUS21607 (A0A816MPJ9), OVN521_LOCUS5771 (A0A819DDX8)
  L-glutamate 5-semialdehyde + phosphate + NADP(+) = L-glutamyl 5-phosphate + NADPH + H(+) [RHEA:19541]
  L-glutamate + ATP = L-glutamyl 5-phosphate + ADP [RHEA:14877]

Sub-pathway: L-glutamate 5-semialdehyde from L-ornithine
Step 1 of 1: ornithine aminotransferase (EC 2.6.1.13). Genes: OVN521_LOCUS20165 (A0A816JYG9)
  a 2-oxocarboxylate + L-ornithine = L-glutamate 5-semialdehyde + an L-alpha-amino acid [RHEA:13877]

Sub-pathway: L-proline from L-glutamate 5-semialdehyde
Step 1 of 1: pyrroline-5-carboxylate reductase (EC 1.5.1.2). Genes: OVN521_LOCUS13370 (A0A818XR62)
  L-proline + NADP(+) = (S)-1-pyrroline-5-carboxylate + NADPH + 2 H(+) [RHEA:14109]
Step 1 of 1: pyrroline-5-carboxylate reductase (EC 1.5.1.2). Genes: OVN521_LOCUS24586 (A0A819Z5J2)
  L-proline + NADP(+) = (S)-1-pyrroline-5-carboxylate + NADPH + 2 H(+) [RHEA:14109]
  L-proline + NAD(+) = (S)-1-pyrroline-5-carboxylate + NADH + 2 H(+) [RHEA:14105]
